# Ribosome biogenesis in eukaryotes - Drosophila miranda
KEGG pathway dmn03008
Organism: Drosophila miranda (Eukaryotes > Animals > Insects > Diptera)
Projected from a reference pathway through KEGG orthologs, so not all of it need apply to this organism.
Class: Genetic Information Processing > Translation

## Genes
* 108151220: casein kinase II subunit beta'-like [K03115]
* 108153595: casein kinase II subunit beta'-like [K03115]
* CkIIbeta (108156598): casein kinase II subunit beta isoform X4 [K03115]
* Ssl (108158218): suppressor-of-stellate-like protein [K03115]
* 108160825: casein kinase II subunit beta' [K03115]
* 117193490: suppressor-of-stellate-like protein [K03115]
* 117193494: suppressor-of-stellate-like protein [K03115]
* 117194089: casein kinase II subunit beta'-like [K03115]
* CkIIalpha (108154925): casein kinase II subunit alpha [K03097; EC 2.7.11.1]
* Mat89Ba (108154265): nucleolar protein 6 [K14544]
* 108164015: ribosomal RNA-processing protein 7 homolog A [K14545]
* 108158953: WD repeat-containing protein 43 [K14546]
* 117194196: WD repeat-containing protein 43-like [K14546]
* l(3)72Dn (108151277): U3 small nucleolar RNA-associated protein 4 homolog [K14548]
* 108160196: U3 small nucleolar RNA-associated protein 15 homolog [K14549]
* l(2)k09022 (108161905): HEAT repeat-containing protein 1 homolog [K14550]
* l(2)05287 (108161797): WD repeat-containing protein 75 [K14552]
* 108158765: U3 small nucleolar RNA-associated protein 18 homolog [K14553]
* wcd (117188238): U3 small nucleolar RNA-associated protein 18 homolog [K14553]
* 108156253: WD repeat-containing protein 36 [K14554]
* 108158796: transducin beta-like protein 3 [K14555]
* 108156653: WD repeat-containing protein 3 [K14556]
* 108158530: U3 small nucleolar RNA-associated protein 6 homolog [K14557]
* 108159480: periodic tryptophan protein 2 homolog [K14558]
* 117193896: periodic tryptophan protein 2 homolog [K14558]
* 108162089: U3 small nucleolar ribonucleoprotein protein MPP10 [K14559]
* 108159022: U3 small nucleolar ribonucleoprotein protein IMP3 [K14560]
* 117188298: U3 small nucleolar ribonucleoprotein protein IMP3-like [K14560]
* 108156283: U3 small nucleolar ribonucleoprotein protein IMP4 [K14561]
* 108154356: rRNA 2'-O-methyltransferase fibrillarin [K14563; EC 2.1.1.-]
* Fib (108160162): rRNA 2'-O-methyltransferase fibrillarin [K14563; EC 2.1.1.-]
* 117190613: rRNA 2'-O-methyltransferase fibrillarin-like [K14563; EC 2.1.1.-]
* Nop56 (108155730): nucleolar protein 56 [K14564]
* nop5 (108162020): nucleolar protein 58 [K14565]
* hoip (108163004): NHP2-like protein 1 homolog [K12845]
* 108160329: H/ACA ribonucleoprotein complex subunit 4 isoform X1 [K11131; EC 5.4.99.-]
* 117188225: H/ACA ribonucleoprotein complex subunit 4 [K11131; EC 5.4.99.-]
* NHP2 (108153280): H/ACA ribonucleoprotein complex subunit 2-like protein [K11129]
* Gar1 (108164424): probable H/ACA ribonucleoprotein complex subunit 1 [K11128]
* Nop10 (108159667): H/ACA ribonucleoprotein complex subunit 3 [K11130]
* 117192827: H/ACA ribonucleoprotein complex subunit 3-like [K11130]
* 117193247: H/ACA ribonucleoprotein complex subunit 3-like [K11130]
* 117194158: H/ACA ribonucleoprotein complex subunit 3-like [K11130]
* Bka (108162967): rRNA-processing protein FCF1 homolog [K14566]
* 108150873: U3 small nucleolar RNA-associated protein 14 homolog C [K14567]
* drosha (108159540): ribonuclease 3 [K03685; EC 3.1.26.3]
* 117187816: ribonuclease 3-like [K03685; EC 3.1.26.3]
* 108155204: ribosomal RNA small subunit methyltransferase NEP1 [K14568; EC 2.1.1.260]
* 108151854: ribosome biogenesis protein BMS1 homolog [K14569]
* l(1)G0020 (108161099): RNA cytidine acetyltransferase isoform X1 [K14521; EC 2.3.1.-]
* Rtc1 (108154149): probable RNA 3'-terminal phosphate cyclase-like protein [K11108]
* Pop1 (108162907): ribonucleases P/MRP protein subunit POP1 [K01164; EC 3.1.26.5]
* Pop4 (108153092): ribonuclease P protein subunit p29 [K03538; EC 3.1.26.5]
* 108153310: ribonuclease P protein subunit p29-like [K03538; EC 3.1.26.5]
* Pop5 (108152042): uncharacterized protein LOC108152042 [K03537; EC 3.1.26.5]
* Rpp25 (108158760): ribonuclease P protein subunit p25-like protein isoform X1 [K14525; EC 3.1.26.5]
* 117189887: ribonuclease P protein subunit p25-like protein [K14525; EC 3.1.26.5]
* Rpp20 (108162707): ribonuclease P protein subunit p20 [K14527; EC 3.1.26.5]
* Rpp30 (108163934): ribonuclease P protein subunit p30 [K03539; EC 3.1.26.5]
* Rexo5 (108151699): small RNA degrading nuclease 5 [K14570; EC 3.1.-.-]
* 108155275: RNA exonuclease 1 homolog [K14570; EC 3.1.-.-]
* prage (108157372): putative uncharacterized protein DDB_G0282133 isoform X1 [K14570; EC 3.1.-.-]
* 108154676: probable oligoribonuclease [K13288; EC 3.1.-.-]
* pcm (108157502): 5'-3' exoribonuclease 1 isoform X1 [K12618; EC 3.1.13.-]
* Rat1 (108161907): 5'-3' exoribonuclease 2 homolog [K12619; EC 3.1.13.-]
* Non1 (108159275): nucleolar GTP-binding protein 1 [K06943]
* 108158390: nucleolar GTP-binding protein 2 [K14537]
* 117189513: nucleolar GTP-binding protein 2-like [K14537]
* 117189514: nucleolar GTP-binding protein 2-like [K14537]
* Ns1 (108155252): guanine nucleotide-binding protein-like 3 homolog [K14538]
* smid (108152705): nuclear valosin-containing protein-like isoform X1 [K14571]
* 108158696: midasin isoform X2 [K14572]
* 117192430: midasin-like [K14572]
* 117193841: midasin-like [K14572]
* 108160019: RNA-binding protein 28 [K14573]
* 108163829: RNA-binding protein NOB1 [K11883]
* Ran (108153343): GTP-binding nuclear protein Ran [K07936]
* 108158451: GTP-binding nuclear protein Ran-like [K07936]
* 108158460: GTP-binding nuclear protein Ran-like [K07936]
* 108161368: GTP-binding nuclear protein Ran-like isoform X1 [K07936]
* 108161370: GTP-binding nuclear protein Ran-like isoform X2 [K07936]
* 108163635: GTP-binding nuclear protein Ran-like [K07936]
* 108163803: GTP-binding nuclear protein Ran-like [K07936]
* 108164140: GTP-binding nuclear protein Ran-like [K07936]
* 117189100: GTP-binding nuclear protein Ran-like [K07936]
* 117189101: GTP-binding nuclear protein Ran-like [K07936]
* emb (108162610): exportin-1 [K14290]
* Nmd3 (108155133): 60S ribosomal export protein NMD3 [K07562]
* sbr (108151707): nuclear RNA export factor 1 [K14284]
* Nxf3 (108162276): nuclear RNA export factor 1 [K14284]
* Nxt1 (108159683): NTF2-related export protein [K14285]
* 117189668: NTF2-related export protein-like [K14285]
* 117190376: NTF2-related export protein-like [K14285]
* 108160224: eukaryotic translation initiation factor 6 [K03264]
* 117190264: eukaryotic translation initiation factor 6 [K03264]
* Sbds (108151924): ribosome maturation protein SBDS [K14574]
* 108151145: elongation factor-like GTPase 1 [K14536; EC 3.6.5.-]
* Ns3 (108153100): large subunit GTPase 1 homolog [K14539; EC 3.6.1.-]
* 108161570: ATPase family protein 2 homolog isoform X1 [K14575]
* Ak6 (108158409): adenylate kinase isoenzyme 6 homolog [K18532; EC 2.7.4.3]
* RIOK1 (108152516): serine/threonine-protein kinase RIO1 [K07178; EC 2.7.11.1]
* RIOK2 (108154683): serine/threonine-protein kinase RIO2 [K07179; EC 2.7.11.1]
* 117192125: small subunit ribosomal RNA [K01979]
* 117192126: small subunit ribosomal RNA [K01979]
* 117192127: small subunit ribosomal RNA [K01979]
* 117195314: small subunit ribosomal RNA [K01979]
* 117192115: 5.8S ribosomal RNA [K01986]
* 117192128: 5.8S ribosomal RNA [K01986]
* 117192129: 5.8S ribosomal RNA [K01986]
* 117192130: 5.8S ribosomal RNA [K01986]
* 117192131: 5.8S ribosomal RNA [K01986]
* 117195313: 5.8S ribosomal RNA [K01986]
* 117192132: large subunit ribosomal RNA [K01982]
* 117194222: large subunit ribosomal RNA [K01982]
* 117186054: 5S ribosomal RNA [K01981]
* 117187486: 5S ribosomal RNA [K01981]
* 117187487: 5S ribosomal RNA [K01981]
* 117187488: 5S ribosomal RNA [K01981]
* 117187489: 5S ribosomal RNA [K01981]
* 117187490: 5S ribosomal RNA [K01981]
* 117187491: 5S ribosomal RNA [K01981]
* 117187492: 5S ribosomal RNA [K01981]
* 117187493: 5S ribosomal RNA [K01981]
* 117187494: 5S ribosomal RNA [K01981]
* 117187496: 5S ribosomal RNA [K01981]
* 117187497: 5S ribosomal RNA [K01981]
* 117187498: 5S ribosomal RNA [K01981]
* 117187499: 5S ribosomal RNA [K01981]
* 117187500: 5S ribosomal RNA [K01981]
* 117187501: 5S ribosomal RNA [K01981]
* 117187502: 5S ribosomal RNA [K01981]
* 117187503: 5S ribosomal RNA [K01981]
* 117187504: 5S ribosomal RNA [K01981]
* 117187505: 5S ribosomal RNA [K01981]
* 117187506: 5S ribosomal RNA [K01981]
* 117187507: 5S ribosomal RNA [K01981]
* 117187508: 5S ribosomal RNA [K01981]
* 117187509: 5S ribosomal RNA [K01981]
* 117187510: 5S ribosomal RNA [K01981]
* 117187512: 5S ribosomal RNA [K01981]
* 117187513: 5S ribosomal RNA [K01981]
* 117187514: 5S ribosomal RNA [K01981]
* 117187515: 5S ribosomal RNA [K01981]
* 117187516: 5S ribosomal RNA [K01981]
* 117187517: 5S ribosomal RNA [K01981]
* 117187518: 5S ribosomal RNA [K01981]
* 117187519: 5S ribosomal RNA [K01981]
* 117187520: 5S ribosomal RNA [K01981]
* 117187521: 5S ribosomal RNA [K01981]
* 117187522: 5S ribosomal RNA [K01981]
* 117187523: 5S ribosomal RNA [K01981]
* 117187524: 5S ribosomal RNA [K01981]
* 117187525: 5S ribosomal RNA [K01981]
* 117187526: 5S ribosomal RNA [K01981]
* 117187528: 5S ribosomal RNA [K01981]
* 117187529: 5S ribosomal RNA [K01981]
* 117187530: 5S ribosomal RNA [K01981]
* 117187531: 5S ribosomal RNA [K01981]
* 117187532: 5S ribosomal RNA [K01981]
* 117187533: 5S ribosomal RNA [K01981]
* 117187534: 5S ribosomal RNA [K01981]
* 117187535: 5S ribosomal RNA [K01981]
* 117187536: 5S ribosomal RNA [K01981]
* 117187537: 5S ribosomal RNA [K01981]
* 117187538: 5S ribosomal RNA [K01981]
* 117187539: 5S ribosomal RNA [K01981]
* 117187540: 5S ribosomal RNA [K01981]
* 117187541: 5S ribosomal RNA [K01981]
* 117187542: 5S ribosomal RNA [K01981]
* 117187544: 5S ribosomal RNA [K01981]
* 117187545: 5S ribosomal RNA [K01981]
* 117187546: 5S ribosomal RNA [K01981]
* 117187547: 5S ribosomal RNA [K01981]
* 117187548: 5S ribosomal RNA [K01981]
* 117187549: 5S ribosomal RNA [K01981]
* 117187550: 5S ribosomal RNA [K01981]
* 117187551: 5S ribosomal RNA [K01981]
* 117187552: 5S ribosomal RNA [K01981]
* 117187553: 5S ribosomal RNA [K01981]
* 117187554: 5S ribosomal RNA [K01981]
* 117187555: 5S ribosomal RNA [K01981]
* 117187556: 5S ribosomal RNA [K01981]
* 117187557: 5S ribosomal RNA [K01981]
* 117187558: 5S ribosomal RNA [K01981]
* 117187560: 5S ribosomal RNA [K01981]
* 117187561: 5S ribosomal RNA [K01981]
* 117187562: 5S ribosomal RNA [K01981]
* 117187563: 5S ribosomal RNA [K01981]
* 117187564: 5S ribosomal RNA [K01981]
* 117187565: 5S ribosomal RNA [K01981]
* 117187566: 5S ribosomal RNA [K01981]
* 117187567: 5S ribosomal RNA [K01981]
* 117187568: 5S ribosomal RNA [K01981]
* 117187569: 5S ribosomal RNA [K01981]
* 117187570: 5S ribosomal RNA [K01981]
* 117187571: 5S ribosomal RNA [K01981]
* 117187572: 5S ribosomal RNA [K01981]
* 117187573: 5S ribosomal RNA [K01981]
* 117187574: 5S ribosomal RNA [K01981]
* 117187576: 5S ribosomal RNA [K01981]
* 117187577: 5S ribosomal RNA [K01981]
* 117187578: 5S ribosomal RNA [K01981]
* 117187586: 5S ribosomal RNA [K01981]
* 117187598: 5S ribosomal RNA [K01981]
* 117187604: 5S ribosomal RNA [K01981]
* 117187608: 5S ribosomal RNA [K01981]
* 117187609: 5S ribosomal RNA [K01981]
* 117187610: 5S ribosomal RNA [K01981]
* 117187611: 5S ribosomal RNA [K01981]
* 117187612: 5S ribosomal RNA [K01981]
* 117187613: 5S ribosomal RNA [K01981]
* 117187614: 5S ribosomal RNA [K01981]
* 117187615: 5S ribosomal RNA [K01981]
* 117187616: 5S ribosomal RNA [K01981]
* 117187617: 5S ribosomal RNA [K01981]
* 117187618: 5S ribosomal RNA [K01981]
* 117187619: 5S ribosomal RNA [K01981]
* 117187620: 5S ribosomal RNA [K01981]
* 117187621: 5S ribosomal RNA [K01981]
* 117187622: 5S ribosomal RNA [K01981]
* 117187623: 5S ribosomal RNA [K01981]
* 117187624: 5S ribosomal RNA [K01981]
* 117187625: 5S ribosomal RNA [K01981]
* 117187626: 5S ribosomal RNA [K01981]
* 117187627: 5S ribosomal RNA [K01981]
* 117187628: 5S ribosomal RNA [K01981]
* 117187629: 5S ribosomal RNA [K01981]
* 117187630: 5S ribosomal RNA [K01981]
* 117187631: 5S ribosomal RNA [K01981]
* 117187632: 5S ribosomal RNA [K01981]
* 117187633: 5S ribosomal RNA [K01981]
* 117187634: 5S ribosomal RNA [K01981]
* 117187635: 5S ribosomal RNA [K01981]
* 117187636: 5S ribosomal RNA [K01981]
* 117187637: 5S ribosomal RNA [K01981]
* 117187639: 5S ribosomal RNA [K01981]
* 117187640: 5S ribosomal RNA [K01981]
* 117187641: 5S ribosomal RNA [K01981]
* 117187642: 5S ribosomal RNA [K01981]
* 117187643: 5S ribosomal RNA [K01981]
* 117187644: 5S ribosomal RNA [K01981]
* 117187645: 5S ribosomal RNA [K01981]
* 117187646: 5S ribosomal RNA [K01981]
* 117188522: 5S ribosomal RNA [K01981]
* 117189171: 5S ribosomal RNA [K01981]
* 117189172: 5S ribosomal RNA [K01981]
* 117189173: 5S ribosomal RNA [K01981]
* 117189174: 5S ribosomal RNA [K01981]
* 117189175: 5S ribosomal RNA [K01981]
* 117189176: 5S ribosomal RNA [K01981]
* 117189177: 5S ribosomal RNA [K01981]
* 117189178: 5S ribosomal RNA [K01981]
* 117189179: 5S ribosomal RNA [K01981]
* 117189180: 5S ribosomal RNA [K01981]
* 117189181: 5S ribosomal RNA [K01981]
* 117189182: 5S ribosomal RNA [K01981]
* 117189193: 5S ribosomal RNA [K01981]
* 117189204: 5S ribosomal RNA [K01981]
* 117189212: 5S ribosomal RNA [K01981]
* 117188533: small nucleolar RNA U3 [K14483]
* 117188544: small nucleolar RNA U3 [K14483]
